Organism: Chlamydomonas reinhardtii
Source: MapMan bin assignment (MapMan 3, JGI v5.5)

Shared (1):
CHLRE_06g311050v5

MapMan bin: TCA / organic transformation > TCA > pyruvate DH > E1;amino acid metabolism > degradation > branched chain group
Parent bin: TCA / organic transformation > TCA > pyruvate DH > E1;amino acid metabolism > degradation
Child terms with annotated genes: TCA / organic transformation > TCA > pyruvate DH > E1;amino acid metabolism > degradation > branched chain group > shared (1)
